Organism: Elaeis guineensis
Source: MapMan bin assignment (PLAZA 5.0)

Uridylate kinase (6):
p5.00_sc00013_p0126, p5.00_sc00100_p0044, p5.00_sc00100_p0045, p5.00_sc00508_p0009, p5.00_sc00013_p0125, p5.00_sc00122_p0007

Plastidial UMP kinase (1):
p5.00_sc00012_p0120

MapMan bin: Nucleotide metabolism > pyrimidines > phosphotransfers
Identifier: 6.2.3
Parent bin: Nucleotide metabolism > pyrimidines
Child terms with annotated genes: Nucleotide metabolism > pyrimidines > phosphotransfers > uridylate kinase (6); Nucleotide metabolism > pyrimidines > phosphotransfers > plastidial UMP kinase (PUMPKIN) (1)
